Organism: Citricoccus muralis P2, genome GCF_029637705.1 (Actinomycetota); 4 of 4 orthologous groups of one pathway present.

- SerA, Phosphoglycerate dehydrogenase (COG0111; EC 1.1.1.95): P8192_RS04215 (WP_278158732.1, 329 aa), P8192_RS06395 (WP_278159439.1, 535 aa)
  (2R)-3-phosphoglycerate + NAD(+) = 3-phosphooxypyruvate + NADH + H(+)
- SerC, Phosphoserine aminotransferase (COG1932; EC 2.6.1.52): P8192_RS03920 (WP_278158654.1, 375 aa)
  (1) O-phospho-L-serine + 2-oxoglutarate = 3-phosphooxypyruvate + L-glutamate. (2) 4-(phosphooxy)-L-threonine + 2-oxoglutarate = (R)-3-hydroxy-2-oxo-4-phosphooxybutanoate + L-glutamate
- SerB, Phosphoserine phosphatase (COG0560; EC 3.1.3.3): P8192_RS07720 (WP_278155929.1, 307 aa)
  (1) O-phospho-L-serine + H2O = L-serine + phosphate. (2) O-phospho-D-serine + H2O = D-serine + phosphate
- GlyA, Glycine/serine hydroxymethyltransferase (COG0112; EC 2.1.2.1): P8192_RS04270 (WP_278158743.1, 431 aa), P8192_RS04670 (WP_278158874.1, 443 aa)
  (6R)-5,10-methylene-5,6,7,8-tetrahydrofolate + glycine + H2O = (6S)-5,6,7,8-tetrahydrofolate + L-serine

Pathway or system: Serine biosynthesis.
